Glycerophospholipid metabolism in Coprobacter fastidiosus NSB1 (part 1 of 2)
Subsystem of AGORA2 Coprobacter fastidiosus NSB1, a genome-scale metabolic model of Coprobacter fastidiosus NSB1, version 2.01. It holds 154 reactions and 14 genes.

1. 1-tetradecanoyl-sn-glycerol 3-phosphate O-acyltransferase (n-C14:0), EC 2.3.1.51
   1-tetradecanoyl-sn-glycerol 3-phosphate + Myristoyl-ACP (n-C14:0ACP) -> acyl carrier protein + 1,2-ditetradecanoyl-sn-glycerol 3-phosphate  (cytosol)
   Genes: NSB1T_RS16925
   MetaNetX MNXR81582

2. 2-methylbutanoyl-CoA[acyl-carrier-protein] transferase, EC 2.3.1.180
   2-methylbutanoyl-CoA(4-) + acyl carrier protein <-> 2-methylbutanoyl-ACP,2-methylbutyryl-ACP + Coenzyme A  (cytosol)
   Genes: NSB1T_RS19205
   MetaNetX MNXR53357

3. 14-methyl-hexa-decanoyl-ACP[acyl-carrier-protein] transferase, EC 2.3.1.180
   14-methyl-hexa-decanoyl-ACP + Coenzyme A <-> acyl carrier protein + fa12coa,Anteiso-C17:0 CoA Anteisoheptadecanoyl-CoA  (cytosol)
   Genes: NSB1T_RS19205
   MetaNetX MNXR53361

4. 12-methyl-tetra-decanoyl-ACP[acyl-carrier-protein] transferase, EC 2.3.1.180
   12-methyl-tetra-decanoyl-ACP + Coenzyme A <-> acyl carrier protein + fa4coa,Anteiso-C15:0 CoA Anteisopentadecanoyl-CoA  (cytosol)
   Genes: NSB1T_RS19205
   MetaNetX MNXR53360

5. 2-methylpropionyl-CoA[acyl-carrier-protein] transferase, EC 2.3.1.180
   acyl carrier protein + isobutyryl-CoA(4-) <-> 2-methylpropionyl-ACP,isobutyryl-ACP + Coenzyme A  (cytosol)
   Genes: NSB1T_RS19205
   MetaNetX MNXR53359

6. 14-methyl-pentadecanoyl-ACP[acyl-carrier-protein] transferase, EC 2.3.1.180
   14-methyl-pentadecanoyl-ACP + Coenzyme A <-> acyl carrier protein + fa6coa,Iso-C16:0 CoA Isohexadecanoyl-CoA  (cytosol)
   Genes: NSB1T_RS19205
   MetaNetX MNXR53365

7. 15-methyl-hexa-decanoyl-ACP[acyl-carrier-protein] transferase, EC 2.3.1.180
   15-methyl-hexa-decanoyl-ACP + Coenzyme A <-> acyl carrier protein + fa11coa, Iso-C17:0 CoA Isoheptadecanoyl-CoA  (cytosol)
   Genes: NSB1T_RS19205
   MetaNetX MNXR53363

8. 13-methyl-tetra-decanoyl-ACP[acyl-carrier-protein] transferase, EC 2.3.1.180
   13-methyl-tetra-decanoyl-ACP + Coenzyme A <-> acyl carrier protein + fa3coa,Iso-C15:0 CoA Isopentadecanoyl-CoA  (cytosol)
   Genes: NSB1T_RS19205
   MetaNetX MNXR53362

9. 12-methyl-tridecanoyl-ACP[acyl-carrier-protein] transferase, EC 2.3.1.180
   12-methyl-tridecanoyl-ACP + Coenzyme A <-> acyl carrier protein + fa1coa,Iso-C14:0 CoA Isotetradecanoyl-CoA  (cytosol)
   Genes: NSB1T_RS19205
   MetaNetX MNXR53364

10. 3-methylbutanoyl-CoA[acyl-carrier-protein] transferase, EC 2.3.1.180
   acyl carrier protein + Isovaleryl-CoA <-> 3-methylbutanoyl-ACP,isovaleryl-ACP + Coenzyme A  (cytosol)
   Genes: NSB1T_RS19205
   MetaNetX MNXR53358

11. hexadecanoyl-ACP[acyl-carrier-protein] transferase, EC 2.3.1.180
   Coenzyme A + Palmitoyl-ACP (n-C16:0ACP) <-> acyl carrier protein + Palmitoyl-CoA (n-C16:0CoA)  (cytosol)
   Genes: NSB1T_RS19205
   MetaNetX MNXR78083

12. stearyl-ACP[acyl-carrier-protein] transferase, EC 2.3.1.180
   Coenzyme A + Octadecanoyl-ACP (n-C18:0ACP) <-> acyl carrier protein + Stearoyl-CoA (n-C18:0CoA)  (cytosol)
   Genes: NSB1T_RS19205
   MetaNetX MNXR53368

13. tetradecanoyl-ACP[acyl-carrier-protein] transferase, EC 2.3.1.180
   Coenzyme A + Myristoyl-ACP (n-C14:0ACP) <-> acyl carrier protein + Tetradecanoyl-CoA (n-C14:0CoA)  (cytosol)
   Genes: NSB1T_RS19205
   MetaNetX MNXR53366

14. myristoyl-1-acylglycerol-3-phosphate O-acyltransferase, EC 2.3.1.51
   1-tetradecanoyl-sn-glycerol 3-phosphate + Tetradecanoyl-CoA (n-C14:0CoA) -> Coenzyme A + 1,2-ditetradecanoyl-sn-glycerol 3-phosphate  (cytosol)
   Genes: NSB1T_RS16925
   MetaNetX MNXR94333

15. CDP-diacylglycerol synthetase (n-C14:0), EC 2.7.7.41
   CTP + proton + 1,2-ditetradecanoyl-sn-glycerol 3-phosphate -> CDP-1,2-ditetradecanoylglycerol + Diphosphate  (cytosol)
   Genes: NSB1T_RS20145
   MetaNetX MNXR82152

16. Phosphatidylglycerol synthase (n-C14:0), EC 2.7.8.5
   CDP-1,2-ditetradecanoylglycerol + Glycerol 3-phosphate -> CMP + proton + Phosphatidylglycerophosphate (ditetradecanoyl, n-C14:0)  (cytosol)
   Genes: NSB1T_RS26565
   MetaNetX MNXR69693

17. phosphatidylglycerol phosphate phosphatase (n-C14:0), EC 3.1.3.27
   Water + Phosphatidylglycerophosphate (ditetradecanoyl, n-C14:0) -> Phosphatidylglycerol (ditetradecanoyl, n-C14:0) + hydrogenphosphate  (cytosol)
   Genes: NSB1T_RS26555
   MetaNetX MNXR94243

18. myristoyl-cardiolipin synthase, EC 2.7.8.-
   2 Phosphatidylglycerol (ditetradecanoyl, n-C14:0) <-> cardiolipin (tetratetradecanoyl, n-C14:0) + Glycerol  (cytosol)
   Genes: NSB1T_RS25115 or NSB1T_RS23650
   MetaNetX MNXR94338

19. palmitoyl-cardiolipin synthase, EC 2.7.8.-
   2 Phosphatidylglycerol (dihexadecanoyl, n-C16:0) <-> cardiolipin (tetrahexadecanoyl, n-C16:0) + Glycerol  (cytosol)
   Genes: NSB1T_RS23650 or NSB1T_RS25115
   MetaNetX MNXR80553

20. stearoyl-cardiolipin synthase, EC 2.7.8.-
   2 Phosphatidylglycerol (dioctadecanoyl, n-C18:0) <-> cardiolipin (tetraoctadecanoyl, n-C18:0) + Glycerol  (cytosol)
   Genes: NSB1T_RS25115 or NSB1T_RS23650
   MetaNetX MNXR80555

21. anteisopentadecanoyl-cardiolipin synthase, EC 2.7.8.-
   2 Phosphatidylglycerol (12-methyl-tetradecanoyl, anteiso-C15) <-> cardiolipin (12-methyl-tetradecanoyl, anteiso-C15) + Glycerol  (cytosol)
   Genes: NSB1T_RS23650 or NSB1T_RS25115
   MetaNetX MNXR80560

22. anteisoheptadecanoyl-cardiolipin synthase, EC 2.7.8.-
   2 Phosphatidylglycerol (14-methyl-hexadecanoyl, anteiso-C17) <-> cardiolipin (14-methyl-hexadecanoyl, anteiso-C17) + Glycerol  (cytosol)
   Genes: NSB1T_RS23650 or NSB1T_RS25115
   MetaNetX MNXR80557

23. isotetradecanoyl-cardiolipin synthase, EC 2.7.8.-
   2 Phosphatidylglycerol (12-methyltridecanoyl, iso-C14) <-> cardiolipin (12-methyl-tridecanoyl, iso-C14) + Glycerol  (cytosol)
   Genes: NSB1T_RS23650 or NSB1T_RS25115
   MetaNetX MNXR80558

24. isopentadecanoyl-cardiolipin synthase, EC 2.7.8.-
   2 Phosphatidylglycerol (13-methyltetradecanoyl, iso-C15) <-> cardiolipin (13-methyl-tetradecanoyl, iso-C15) + Glycerol  (cytosol)
   Genes: NSB1T_RS25115 or NSB1T_RS23650
   MetaNetX MNXR80559

25. isohexadecanoyl-cardiolipin synthase, EC 2.7.8.-
   2 Phosphatidylglycerol (14-methylpentadecanoyl, iso-C16) <-> cardiolipin (14-methyl-pentadecanoyl, iso-C16) + Glycerol  (cytosol)
   Genes: NSB1T_RS23650 or NSB1T_RS25115
   MetaNetX MNXR80561

26. isoheptadecanoyl-cardiolipin synthase, EC 2.7.8.-
   2 Phosphatidylglycerol (15-methyl-hexadecanoyl, iso-C17) <-> cardiolipin (15-methyl-hexadecanoyl, iso-C17) + Glycerol  (cytosol)
   Genes: NSB1T_RS25115 or NSB1T_RS23650
   MetaNetX MNXR80556

27. Phosphatidylserine syntase (n-C14:0), EC 2.7.8.8
   CDP-1,2-ditetradecanoylglycerol + L-serine -> CMP + proton + phosphatidylserine (ditetradecanoyl, n-C14:0)  (cytosol)
   Genes: NSB1T_RS27140
   MetaNetX MNXR69813

28. Phosphatidylserine decarboxylase (n-C14:0), EC 4.1.1.65
   proton + phosphatidylserine (ditetradecanoyl, n-C14:0) -> Carbon dioxide + phosphatidylethanolamine (ditetradecanoyl, n-C14:0)  (cytosol)
   Genes: NSB1T_RS27145
   MetaNetX MNXR69802

29. stearoyl-1-acylglycerol-3-phosphate O-acyltransferase, EC 2.3.1.51
   1-octadecanoyl-sn-glycerol 3-phosphate + Stearoyl-CoA (n-C18:0CoA) -> Coenzyme A + 1,2-dioctadecanoyl-sn-glycerol 3-phosphate  (cytosol)
   Genes: NSB1T_RS16925
   MetaNetX MNXR94334

30. CDP-diacylglycerol synthetase (n-C18:0), EC 2.7.7.41
   CTP + proton + 1,2-dioctadecanoyl-sn-glycerol 3-phosphate -> CDP-1,2-dioctadecanoylglycerol + Diphosphate  (cytosol)
   Genes: NSB1T_RS20145
   MetaNetX MNXR82154

31. Phosphatidylglycerol synthase (n-C18:0), EC 2.7.8.5
   CDP-1,2-dioctadecanoylglycerol + Glycerol 3-phosphate -> CMP + proton + Phosphatidylglycerophosphate (dioctadecanoyl, n-C18:0)  (cytosol)
   Genes: NSB1T_RS26565
   MetaNetX MNXR69698

32. phosphatidylglycerol phosphate phosphatase (n-C18:0), EC 3.1.3.27
   Water + Phosphatidylglycerophosphate (dioctadecanoyl, n-C18:0) -> Phosphatidylglycerol (dioctadecanoyl, n-C18:0) + hydrogenphosphate  (cytosol)
   Genes: NSB1T_RS26555
   MetaNetX MNXR69686

33. Phosphatidylserine syntase (n-C18:0), EC 2.7.8.8
   CDP-1,2-dioctadecanoylglycerol + L-serine -> CMP + proton + phosphatidylserine (dioctadecanoyl, n-C18:0)  (cytosol)
   Genes: NSB1T_RS27140
   MetaNetX MNXR69817

34. Phosphatidylserine decarboxylase (n-C18:0), EC 4.1.1.65
   proton + phosphatidylserine (dioctadecanoyl, n-C18:0) -> Carbon dioxide + phosphatidylethanolamine (dioctadecanoyl, n-C18:0)  (cytosol)
   Genes: NSB1T_RS27145
   MetaNetX MNXR69806

35. palmitoyl-1-acylglycerol-3-phosphate O-acyltransferase, EC 2.3.1.51
   1-hexadecanoyl-sn-glycerol 3-phosphate + Palmitoyl-CoA (n-C16:0CoA) -> Coenzyme A + 1,2-dihexadecanoyl-sn-glycerol 3-phosphate  (cytosol)
   Genes: NSB1T_RS16925
   MetaNetX MNXR94332

36. CDP-diacylglycerol synthetase (n-C16:0), EC 2.7.7.41
   CTP + proton + 1,2-dihexadecanoyl-sn-glycerol 3-phosphate -> CDP-1,2-dihexadecanoylglycerol + Diphosphate  (cytosol)
   Genes: NSB1T_RS20145
   MetaNetX MNXR82153

37. Phosphatidylglycerol synthase (n-C16:0), EC 2.7.8.5
   CDP-1,2-dihexadecanoylglycerol + Glycerol 3-phosphate -> CMP + proton + Phosphatidylglycerophosphate (dihexadecanoyl, n-C16:0)  (cytosol)
   Genes: NSB1T_RS26565
   MetaNetX MNXR69695

38. phosphatidylglycerol phosphate phosphatase (n-C16:0), EC 3.1.3.27
   Water + Phosphatidylglycerophosphate (dihexadecanoyl, n-C16:0) -> Phosphatidylglycerol (dihexadecanoyl, n-C16:0) + hydrogenphosphate  (cytosol)
   Genes: NSB1T_RS26555
   MetaNetX MNXR69683

39. Phosphatidylserine syntase (n-C16:0), EC 2.7.8.8
   CDP-1,2-dihexadecanoylglycerol + L-serine -> CMP + proton + phosphatidylserine (dihexadecanoyl, n-C16:0)  (cytosol)
   Genes: NSB1T_RS27140
   MetaNetX MNXR69815

40. Phosphatidylserine decarboxylase (n-C16:0), EC 4.1.1.65
   proton + phosphatidylserine (dihexadecanoyl, n-C16:0) -> Carbon dioxide + phosphatidylethanolamine (dihexadecanoyl, n-C16:0)  (cytosol)
   Genes: NSB1T_RS27145
   MetaNetX MNXR69804

41. isotetradecanoyl-1-acylglycerol-3-phosphate O-acyltransferase, EC 2.3.1.51
   1-isotetradecanoyl-sn-glycerol 3-phosphate (12-methyl-tridecanoyl, iso-C14) + fa1coa,Iso-C14:0 CoA Isotetradecanoyl-CoA -> Coenzyme A + proton + 1,2-diisotetradecanoyl-sn-glycerol 3-phosphate (12-methyl-tridecanoyl, iso-C14)  (cytosol)
   Genes: NSB1T_RS16925
   MetaNetX MNXR28673

42. isotetradecanoyl-phosphatidate cytidylyltransferase, EC 2.7.7.41
   CTP + proton + 1,2-diisotetradecanoyl-sn-glycerol 3-phosphate (12-methyl-tridecanoyl, iso-C14) -> CDP-1,2-diisotetradecanoylglycerol (12-methyl-tridecanoyl, iso-C14) + Diphosphate  (cytosol)
   Genes: NSB1T_RS20145
   MetaNetX MNXR80503

43. isotetradecanoyl-CDPdiacylglycerolsn-glycerol-3-phosphate 3-phosphatidyltransferase, EC 2.7.8.5
   CDP-1,2-diisotetradecanoylglycerol (12-methyl-tridecanoyl, iso-C14) + Glycerol 3-phosphate -> CMP + proton + Phosphatidylglycerophosphate (12-methyltridecanoyl, iso-C14)  (cytosol)
   Genes: NSB1T_RS26565
   MetaNetX MNXR28718

44. isotetradecanoyl-Phosphatidylglycerophosphate phosphohydrolase, EC 3.1.3.27
   Water + Phosphatidylglycerophosphate (12-methyltridecanoyl, iso-C14) -> Phosphatidylglycerol (12-methyltridecanoyl, iso-C14) + hydrogenphosphate  (cytosol)
   Genes: NSB1T_RS26555
   MetaNetX MNXR28724

45. isotetradecanoyl-CDPdiacylglycerol-serine O-phosphatidyltransferase, EC 2.7.8.8
   CDP-1,2-diisotetradecanoylglycerol (12-methyl-tridecanoyl, iso-C14) + L-serine -> CMP + proton + Phosphatidylserine (12-methyl-tridecanoyl, iso-C14)  (cytosol)
   Genes: NSB1T_RS27140
   MetaNetX MNXR28685

46. isotetradecanoyl-phosphatidylserine decarboxylase, EC 4.1.1.65
   proton + Phosphatidylserine (12-methyl-tridecanoyl, iso-C14) -> Carbon dioxide + Phosphatidylethanolamine (12-methyl-tridecanoyl, iso-C14)  (cytosol)
   Genes: NSB1T_RS27145
   MetaNetX MNXR28691

47. isopentadecanoyl-1-acylglycerol-3-phosphate O-acyltransferase, EC 2.3.1.51
   1-isopentadecanoyl-sn-glycerol 3-phosphate (13-methyl-tetradecanoyl, iso-C15) + fa3coa,Iso-C15:0 CoA Isopentadecanoyl-CoA -> Coenzyme A + proton + 1,2-diisopentadecanoyl-sn-glycerol 3-phosphate (13-methyl-tetradecanoyl, iso-C15)  (cytosol)
   Genes: NSB1T_RS16925
   MetaNetX MNXR28674

48. isopentadecanoyl-phosphatidate cytidylyltransferase, EC 2.7.7.41
   CTP + proton + 1,2-diisopentadecanoyl-sn-glycerol 3-phosphate (13-methyl-tetradecanoyl, iso-C15) -> CDP-1,2-diisopentadecanoylglycerol (13-methyl-tetradecanoyl, iso-C15) + Diphosphate  (cytosol)
   Genes: NSB1T_RS20145
   MetaNetX MNXR80504

49. isopentadecanoyl-CDPdiacylglycerolsn-glycerol-3-phosphate 3-phosphatidyltransferase, EC 2.7.8.5
   CDP-1,2-diisopentadecanoylglycerol (13-methyl-tetradecanoyl, iso-C15) + Glycerol 3-phosphate -> CMP + proton + Phosphatidylglycerophosphate (13-methyltetradecanoyl, iso-C15)  (cytosol)
   Genes: NSB1T_RS26565
   MetaNetX MNXR28719

50. isopentadecanoyl-Phosphatidylglycerophosphate phosphohydrolase, EC 3.1.3.27
   Water + Phosphatidylglycerophosphate (13-methyltetradecanoyl, iso-C15) -> Phosphatidylglycerol (13-methyltetradecanoyl, iso-C15) + hydrogenphosphate  (cytosol)
   Genes: NSB1T_RS26555
   MetaNetX MNXR28725

51. isopentadecanoyl-CDPdiacylglycerol-serine O-phosphatidyltransferase, EC 2.7.8.8
   CDP-1,2-diisopentadecanoylglycerol (13-methyl-tetradecanoyl, iso-C15) + L-serine -> CMP + proton + Phosphatidylserine (13-methyl-tetradecanoyl, iso-C15)  (cytosol)
   Genes: NSB1T_RS27140
   MetaNetX MNXR28686

52. isopentadecanoyl-phosphatidylserine decarboxylase, EC 4.1.1.65
   proton + Phosphatidylserine (13-methyl-tetradecanoyl, iso-C15) -> Carbon dioxide + Phosphatidylethanolamine (13-methyl-tetradecanoyl, iso-C15)  (cytosol)
   Genes: NSB1T_RS27145
   MetaNetX MNXR28692

53. isoheptadecanoyl-1-acylglycerol-3-phosphate O-acyltransferase, EC 2.3.1.51
   1-isoheptadecanoyl-sn-glycerol 3-phosphate (15-methyl-hexadecanoyl, iso-C17) + fa11coa, Iso-C17:0 CoA Isoheptadecanoyl-CoA -> Coenzyme A + 1,2-diisoheptadecanoyl-sn-glycerol 3-phosphate (15-methyl-hexadecanoyl, iso-C17)  (cytosol)
   Genes: NSB1T_RS16925
   MetaNetX MNXR28672

54. isoheptadecanoyl-phosphatidate cytidylyltransferase, EC 2.7.7.41
   CTP + proton + 1,2-diisoheptadecanoyl-sn-glycerol 3-phosphate (15-methyl-hexadecanoyl, iso-C17) -> CDP-1,2-diisoheptadecanoylglycerol (15-methyl-hexadecanoyl, iso-C17) + Diphosphate  (cytosol)
   Genes: NSB1T_RS20145
   MetaNetX MNXR80501

55. isoheptadecanoyl-CDPdiacylglycerolsn-glycerol-3-phosphate 3-phosphatidyltransferase, EC 2.7.8.5
   CDP-1,2-diisoheptadecanoylglycerol (15-methyl-hexadecanoyl, iso-C17) + Glycerol 3-phosphate -> CMP + proton + Phosphatidylglycerophosphate (15-methyl-hexadecanoyl, iso-C17)  (cytosol)
   Genes: NSB1T_RS26565
   MetaNetX MNXR28716

56. isoheptadecanoyl-Phosphatidylglycerophosphate phosphohydrolase, EC 3.1.3.27
   Water + Phosphatidylglycerophosphate (15-methyl-hexadecanoyl, iso-C17) -> Phosphatidylglycerol (15-methyl-hexadecanoyl, iso-C17) + hydrogenphosphate  (cytosol)
   Genes: NSB1T_RS26555
   MetaNetX MNXR28722

57. isoheptadecanoyl-CDPdiacylglycerol-serine O-phosphatidyltransferase, EC 2.7.8.8
   CDP-1,2-diisoheptadecanoylglycerol (15-methyl-hexadecanoyl, iso-C17) + L-serine -> CMP + proton + Phosphatidylserine (15-methyl-hexadecanoyl, iso-C17)  (cytosol)
   Genes: NSB1T_RS27140
   MetaNetX MNXR28683

58. isoheptadecanoyl-phosphatidylserine decarboxylase, EC 4.1.1.65
   proton + Phosphatidylserine (15-methyl-hexadecanoyl, iso-C17) -> Carbon dioxide + Phosphatidylethanolamine (15-methyl-hexadecanoyl, iso-C17)  (cytosol)
   Genes: NSB1T_RS27145
   MetaNetX MNXR28689

59. isoheptadecanoyl-glycerol-3-phosphate O-acyltransferase, EC 2.3.1.15
   Glycerol 3-phosphate + fa11coa, Iso-C17:0 CoA Isoheptadecanoyl-CoA -> 1-isoheptadecanoyl-sn-glycerol 3-phosphate (15-methyl-hexadecanoyl, iso-C17) + Coenzyme A  (cytosol)
   MetaNetX MNXR28662

60. isohexadecanoyl-1-acylglycerol-3-phosphate O-acyltransferase, EC 2.3.1.51
   1-isohexadecanoyl-sn-glycerol 3-phosphate (14-methyl-pentadecanoyl, iso-C16) + fa6coa,Iso-C16:0 CoA Isohexadecanoyl-CoA -> Coenzyme A + proton + 1,2-diisohexadecanoyl-sn-glycerol 3-phosphate (14-methyl-pentadecanoyl, iso-C16)  (cytosol)
   Genes: NSB1T_RS16925
   MetaNetX MNXR28676

61. isohexadecanoyl-phosphatidate cytidylyltransferase, EC 2.7.7.41
   CTP + proton + 1,2-diisohexadecanoyl-sn-glycerol 3-phosphate (14-methyl-pentadecanoyl, iso-C16) -> CDP-1,2-diisohexadecanoylglycerol (14-methyl-pentadecanoyl, iso-C16) + Diphosphate  (cytosol)
   Genes: NSB1T_RS20145
   MetaNetX MNXR80506

62. isohexadecanoyl-CDPdiacylglycerolsn-glycerol-3-phosphate 3-phosphatidyltransferase, EC 2.7.8.5
   CDP-1,2-diisohexadecanoylglycerol (14-methyl-pentadecanoyl, iso-C16) + Glycerol 3-phosphate -> CMP + proton + Phosphatidylglycerophosphate (14-methylpentadecanoyl, iso-C16)  (cytosol)
   Genes: NSB1T_RS26565
   MetaNetX MNXR28721

63. isohexadecanoyl-Phosphatidylglycerophosphate phosphohydrolase, EC 3.1.3.27
   Water + Phosphatidylglycerophosphate (14-methylpentadecanoyl, iso-C16) -> Phosphatidylglycerol (14-methylpentadecanoyl, iso-C16) + hydrogenphosphate  (cytosol)
   Genes: NSB1T_RS26555
   MetaNetX MNXR28727

64. isohexadecanoyl-CDPdiacylglycerol-serine O-phosphatidyltransferase, EC 2.7.8.8
   CDP-1,2-diisohexadecanoylglycerol (14-methyl-pentadecanoyl, iso-C16) + L-serine -> CMP + proton + Phosphatidylserine (14-methyl-pentadecanoyl, iso-C16)  (cytosol)
   Genes: NSB1T_RS27140
   MetaNetX MNXR28688

65. isohexadecanoyl-phosphatidylserine decarboxylase, EC 4.1.1.65
   proton + Phosphatidylserine (14-methyl-pentadecanoyl, iso-C16) -> Carbon dioxide + Phosphatidylethanolamine (14-methyl-pentadecanoyl, iso-C16)  (cytosol)
   Genes: NSB1T_RS27145
   MetaNetX MNXR28694

66. anteisopentadecanoyl-1-acylglycerol-3-phosphate O-acyltransferase, EC 2.3.1.51
   1-anteisopentadecanoyl-sn-glycerol 3-phosphate (12-methyl-tetradecanoyl, anteiso-C15) + fa4coa,Anteiso-C15:0 CoA Anteisopentadecanoyl-CoA -> Coenzyme A + proton + 1,2-dianteisopentadecanoyl-sn-glycerol 3-phosphate (12-methyl-tetradecanoyl, anteiso-C15)  (cytosol)
   Genes: NSB1T_RS16925
   MetaNetX MNXR28675

67. anteisopentadecanoyl-phosphatidate cytidylyltransferase, EC 2.7.7.41
   CTP + proton + 1,2-dianteisopentadecanoyl-sn-glycerol 3-phosphate (12-methyl-tetradecanoyl, anteiso-C15) -> CDP-1,2-dianteisopentadecanoylglycerol (12-methyl-tetradecanoyl, anteiso-C15) + Diphosphate  (cytosol)
   Genes: NSB1T_RS20145
   MetaNetX MNXR80505

68. anteisopentadecanoyl-CDPdiacylglycerolsn-glycerol-3-phosphate 3-phosphatidyltransferase, EC 2.7.8.5
   CDP-1,2-dianteisopentadecanoylglycerol (12-methyl-tetradecanoyl, anteiso-C15) + Glycerol 3-phosphate -> CMP + proton + Phosphatidylglycerophosphate (12-methyl-tetradecanoyl, anteiso-C15)  (cytosol)
   Genes: NSB1T_RS26565
   MetaNetX MNXR28720

69. anteisopentadecanoyl-Phosphatidylglycerophosphate phosphohydrolase, EC 3.1.3.27
   Water + Phosphatidylglycerophosphate (12-methyl-tetradecanoyl, anteiso-C15) -> Phosphatidylglycerol (12-methyl-tetradecanoyl, anteiso-C15) + hydrogenphosphate  (cytosol)
   Genes: NSB1T_RS26555
   MetaNetX MNXR28726

70. anteisopentadecanoyl-CDPdiacylglycerol-serine O-phosphatidyltransferase, EC 2.7.8.8
   CDP-1,2-dianteisopentadecanoylglycerol (12-methyl-tetradecanoyl, anteiso-C15) + L-serine -> CMP + proton + Phosphatidylserine (12-methyl-tetradecanoyl, anteiso-C15)  (cytosol)
   Genes: NSB1T_RS27140
   MetaNetX MNXR28687

71. anteisopentadecanoyl-phosphatidylserine decarboxylase, EC 4.1.1.65
   proton + Phosphatidylserine (12-methyl-tetradecanoyl, anteiso-C15) -> Carbon dioxide + Phosphatidylethanolamine (12-methyl-tetradecanoyl, anteiso-C15)  (cytosol)
   Genes: NSB1T_RS27145
   MetaNetX MNXR28693

72. anteisoheptadecanoyl-1-acylglycerol-3-phosphate O-acyltransferase, EC 2.3.1.51
   1-anteisoheptadecanoyl-sn-glycerol 3-phosphate (14-methyl-hexadecanoyl, anteiso-C17) + fa12coa,Anteiso-C17:0 CoA Anteisoheptadecanoyl-CoA -> Coenzyme A + 1,2-dianteisoheptadecanoyl-sn-glycerol 3-phosphate (14-methyl-hexadecanoyl, anteiso-C17)  (cytosol)
   Genes: NSB1T_RS16925
   MetaNetX MNXR28671

73. anteisoheptadecanoyl-phosphatidate cytidylyltransferase, EC 2.7.7.41
   CTP + proton + 1,2-dianteisoheptadecanoyl-sn-glycerol 3-phosphate (14-methyl-hexadecanoyl, anteiso-C17) -> CDP-1,2-dianteisoheptadecanoylglycerol (14-methyl-hexadecanoyl, anteiso-C17) + Diphosphate  (cytosol)
   Genes: NSB1T_RS20145
   MetaNetX MNXR80502

74. anteisoheptadecanoyl-CDPdiacylglycerolsn-glycerol-3-phosphate 3-phosphatidyltransferase, EC 2.7.8.5
   CDP-1,2-dianteisoheptadecanoylglycerol (14-methyl-hexadecanoyl, anteiso-C17) + Glycerol 3-phosphate -> CMP + proton + Phosphatidylglycerophosphate (14-methyl-hexadecanoyl, anteiso-C17)  (cytosol)
   Genes: NSB1T_RS26565
   MetaNetX MNXR28717